A KEGG organism pathway
Organism: Ornithorhynchus anatinus (platypus) (Eukaryotes > Animals > Mammals > Monotremata)
Genes are placed on KEGG's reference pathway by orthology. The organism may not use every step.

[Interactions and regulation (reference wiring, genes placed by orthology)]
- LAMA2/LAMA1 binds DAG1.
- DAG1 binds DAG1.
- DAG1 binds DMD (missing interaction).
- DAG1 binds the complex of SGCD + SGCG/SGCZ + SGCB + SGCA/SGCE.
- DMD binds ACTB group (ACTB, ACTG1, ACTL8, 100076341 [ACTB_G1], 100076703 [ACTB_G1], 100092493 [ACTB_G1]) (missing interaction).
- ORAN-DRA group (ORAN-DRA, 100088053 [MHC2], 100088072 [MHC2], 103166389 [MHC2], 114807636 [MHC2], 114807666 [MHC2]) activates 100078139 [TRBV]/100681399 [TRBV].
- 100075257 [DAF] indirectly activates FYN and ABL1/ABL2.
- FYN activates CAV1 by phosphorylation.
- ABL1/ABL2 activates RAC1/RAC2/RAC3.
- SSPN binds the complex of SGCD + SGCG/SGCZ + SGCB + SGCA/SGCE.
- CAV3 binds NOS1.
- NOS1 binds the complex of SNTA1/SNTB2/SNTB1 + DTNA + DMD.
- CD40LG activates CD40.
- 100075931 [MHC1] group (100075931 [MHC1], 100076050 [MHC1], 100078249 [MHC1], 100078585 [MHC1], 100080932 [MHC1], 100085024 [MHC1], 100086501 [MHC1], 100086751 [MHC1], 100089934 [MHC1], 100091425 [MHC1], 100093242 [MHC1], 100093248 [MHC1], 100529072 [MHC1], 103166556 [MHC1], 103167834 [MHC1], 103169177 [MHC1], 114805429 [MHC1], 114818227 [MHC1]) activates 100078139 [TRBV]/100681399 [TRBV].
- CD80/CD86 activates CD28.
- CASP8/100087835 [CASP8] activates BID.
- BID indirectly activates 100077443 [CYC].
- 100077443 [CYC] activates CASP9.
- CASP9 activates CASP3.

[Genes]
- CASP3 (100087105): caspase-3-like [K02187; EC 3.4.22.56]
- CD40 (114806068): tumor necrosis factor receptor superfamily member 5 [K03160]
- CD40LG (100083615): CD40 ligand-like [K03161]
- 100076012: eukaryotic translation initiation factor 4 gamma 2-like [K03260]
- EIF4G3 (100078510): eukaryotic translation initiation factor 4 gamma, 3 [K03260]
- EIF4G1 (100083863): eukaryotic translation initiation factor 4 gamma, 1 [K03260]
- EIF4G2 (100085524): eukaryotic translation initiation factor 4 gamma, 2 [K03260]
- 100075257: complement decay-accelerating factor-like [K04006]
- RAC1 (100076220): ras-related C3 botulinum toxin substrate 1-like [K04392]
- CASP8 (100082949): caspase-8-like [K04398; EC 3.4.22.61]
- 100087835: caspase-8-like [K04398; EC 3.4.22.61]
- CASP9 (100092345): caspase-9-like [K04399; EC 3.4.22.62]
- CCND1 (100075081): G1/S-specific cyclin-D1-like [K04503]
- BID (100088569): uncharacterized LOC100088569 [K04726]
- CD80 (103166650): T-lymphocyte activation antigen CD80 [K05412]
- CD86 (100086970): T-lymphocyte activation antigen CD86-like [K05413]
- LAMA2 (100078011): laminin, alpha 2 [K05637]
- LAMA1 (100079917): laminin, alpha 1 [K05637]
- 100076341: actin [K05692]
- 100076703: actin-1-like [K05692]
- ACTB (100078865): actin [K05692]
- ACTG1 (100085078): actin [K05692]
- ACTL8 (100085356): actin [K05692]
- 100092493: actin [K05692]
- FYN (100073798): tyrosine-protein kinase Fyn-like [K05703; EC 2.7.10.2]
- ITGAL (100090742): integrin alpha-L isoform X1 [K05718]
- DAG1 (100087939): dystroglycan-like [K06265]
- CAV1 (100079536): caveolin 1, caveolae protein, 22kDa [K06278]
- ITGB2 (100092394): integrin beta-2 [K06464]
- CD28 (100082570): T-cell-specific surface glycoprotein CD28-like [K06470]
- ABL1 (100075676): c-abl oncogene 1, non-receptor tyrosine kinase [K06619; EC 2.7.10.2]
- 100075931: RLA class I histocompatibility antigen [K06751]
- 100076050: DLA class I histocompatibility antigen [K06751]
- 100078249: HLA class I histocompatibility antigen [K06751]
- 100078585: MHC class I-2 antigen [K06751]
- 100080932: RLA class I histocompatibility antigen [K06751]
- 100085024: RT1 class I histocompatibility antigen [K06751]
- 100086501: zinc-alpha-2-glycoprotein-like [K06751]
- 100086751: RT1 class I histocompatibility antigen [K06751]
- 100089934: H-2 class I histocompatibility antigen, Q10 alpha chain-like [K06751]
- 100091425: h-2 class I histocompatibility antigen [K06751]
- 100093242: class I histocompatibility antigen, Non-RT1.A alpha-1 chain-like isoform X1 [K06751]
- 100093248: RLA class I histocompatibility antigen [K06751]
- 100529072: MHC class I-1 antigen precursor [K06751]
- 103166556: zinc-alpha-2-glycoprotein-like [K06751]
- 103167834: major histocompatibility complex class I-related gene protein-like [K06751]
- 103169177: zinc-alpha-2-glycoprotein-like [K06751]
- 114805429: zinc-alpha-2-glycoprotein-like isoform X1 [K06751]
- 114818227: class I histocompatibility antigen, F10 alpha chain-like [K06751]
- ORAN-DRA (100079322): MHC class II DR alpha [K06752]
- 100088053: HLA class II histocompatibility antigen, DR beta 5 chain [K06752]
- 100088072: h-2 class II histocompatibility antigen [K06752]
- 103166389: RLA class II histocompatibility antigen, DP alpha-1 chain-like isoform X1 [K06752]
- 114807636: class II histocompatibility antigen, M beta 1 chain [K06752]
- 114807666: HLA class II histocompatibility antigen, DM alpha chain [K06752]
- CXADR (100090699): coxsackievirus and adenovirus receptor [K06788]
- 100078549: uncharacterized LOC100078549 [K06856]
- 100091720: ig heavy chain V-III region VH26-like [K06856]
- 103166634: immunoglobulin heavy chain [K06856]
- 100079767: perforin 1 [K07818]
- PRF1 (100087210): perforin-1-like [K07818]
- 100087644: perforin 1 [K07818]
- 100087695: perforin 1 [K07818]
- RAC2 (100092844): ras-related C3 botulinum toxin substrate 2-like [K07860]
- RAC3 (114808823): ras-related C3 botulinum toxin substrate 3 [K07861]
- 100077443: cytochrome c-like [K08738]
- ABL2 (100081824): v-abl Abelson murine leukemia viral oncogene homolog 2 [K08887; EC 2.7.10.2]
- DMD (100075838): dystrophin [K10366]
- 100078139: T-cell receptor beta chain T17T-22-like [K10785]
- 100681399: T-cell receptor beta chain T17T-22-like [K10785]
- SGCD (100076109): delta-sarcoglycan [K12563]
- SGCG (100089943): gamma-sarcoglycan [K12564]
- SGCA (100087291): alpha-sarcoglycan [K12565]
- SGCB (100088753): beta-sarcoglycan [K12566]
- CAV3 (114806542): caveolin-3 [K12959]
- NOS1 (100079842): nitric oxide synthase 1 (neuronal) [K13240; EC 1.14.13.39]
- NOS1 (100093259): LOW QUALITY PROTEIN: nitric oxide synthase, brain [K13240; EC 1.14.13.39]
- 100088789: myosin heavy chain 6/7 [K17751]
- MYH6 (100089536): myosin-6 [K17751]
- SSPN (100090541): sarcospan [K22194]
- SNTA1 (100078641): alpha-syntrophin [K24063]
- SNTB2 (100079315): beta-syntrophin [K24064]
- SNTB1 (100087673): beta-syntrophin [K24064]
- DTNA (100079727): dystrobrevin alpha [K26998]
- SGCE (100081228): epsilon-sarcoglycan [K27061]
- SGCZ (100081074): zeta-sarcoglycan [K27062]

This pathway is Viral myocarditis - Ornithorhynchus anatinus (platypus).
KEGG pathway oaa05416
Class: Human Diseases > Cardiovascular disease

Myocarditis is a cardiac disease associated with inflammation and injury of the myocardium. It results from various etiologies, both noninfectious and infectious, but coxsackievirus B3 (CVB3) is still considered the dominant etiological agent. Myocarditis may be caused by direct cytopathic effects of virus, a pathologic immune response to persistent virus, or autoimmunity triggered by the viral infection. The virus enters the myocyte through internalization of the coxsackie-adenoviral receptor (CAR) and its coreceptor, decay-accelerating factor (DAF). Viral proteases cleave various proteins in the host cell. One example is viral protease 2A, which cleaves eukaryote initiation factor 4G (eIF4G) and the dystrophin protein, resulting in a complete shutdown of cap-dependent RNA translation and cytoskeletal destruction in infected cardiomyocytes, respectively. CVB3 also cleaves the member of the Bcl-2 family Bid, leading to apoptosis. CVB3 infection also induces the cleavage of cyclin D protein through a proteasome-dependent pathway, leading to the host cell-growth arrest. Viral infection and necrosis of myocytes may lead to the release of intracellular antigens, resulting in activation of self-reactive T cells. CVB infection is a significant cause of dilated cardiomyopathy (DCM) as well as myocarditis. Epidemiologically, myocarditis underlies a significant portion of patients with DCM.
